MapMan bin: Secondary metabolism > nitrogen-containing secondary compounds > alkaloids > indole alkaloid synthesis
Species: Cyanidioschyzon merolae
Database: MapMan bin assignment (Mercator4 X4, Ensembl Plants 39)
Identifier: 9.3.1.1
Parent bin: Secondary metabolism > nitrogen-containing secondary compounds > alkaloids
Child terms with annotated genes: Secondary metabolism > nitrogen-containing secondary compounds > alkaloids > indole alkaloid synthesis > aromatic L-amino acid decarboxylase (1)

Secondary metabolism > nitrogen-containing secondary compounds > alkaloids > indole alkaloid synthesis > aromatic L-amino acid decarboxylase (1):
CYME_CMP107C
